MapMan bin: Protein homeostasis > ubiquitin-proteasome system > ubiquitin-fold protein conjugation > ubiquitin conjugation (ubiquitylation) > ubiquitin-ligase E3 activities > RING-domain E3 ligase activities > E3 ubiquitin ligase (BRG)
Species: Helianthus annuus
Database: MapMan bin assignment (PLAZA 5.0)
Identifier: 19.2.2.1.4.3.11
Parent bin: Protein homeostasis > ubiquitin-proteasome system > ubiquitin-fold protein conjugation > ubiquitin conjugation (ubiquitylation) > ubiquitin-ligase E3 activities > RING-domain E3 ligase activities

Genes assigned to this bin (6):
HanXRQChr03g0078331 HanXRQChr03g0078351 HanXRQChr11g0334481 HanXRQChr11g0335371 HanXRQChr13g0407941 HanXRQChr13g0407951
